# Bacterial secretion system - Agrobacterium sp. 33MFTa1.1
KEGG pathway agt03070
Organism: Agrobacterium sp. 33MFTa1.1 (Prokaryotes > Bacteria > Alphaproteobacteria > Agrobacterium)
Derived from the reference map by orthology, which does not show that the pathway is active here.
Class: Environmental Information Processing > Membrane transport

Gram-negative bacteria secrete a wide range of proteins whose functions include biogenesis of organelles, such as pilli and flagella, nutrient acquisition, virulence, and efflux of drugs and other toxins. Six distinct secretion systems have been shown to mediate protein export through the inner and outer membranes of Gram-negative bacteria. These pathways are highly conserved throughout the Gram-negative bacterial species. In Gram-positive bacteria, secreted proteins are commonly translocated across the single membrane by the Sec pathway or the two-arginine (Tat) pathway.

Genes
EYD00_05905: protein translocase subunit SecDF [K12257]
secE (EYD00_08070): preprotein translocase subunit SecE [K03073]
secG (EYD00_06170): preprotein translocase subunit SecG [K03075]
secY (EYD00_07890): preprotein translocase subunit SecY [K03076]
yajC (EYD00_05910): preprotein translocase subunit YajC [K03210]
yidC (EYD00_00295): membrane protein insertase YidC [K03217]
secA (EYD00_16385): preprotein translocase subunit SecA [K03070; EC 7.4.2.8]
ftsY (EYD00_11560): signal recognition particle-docking protein FtsY [K03110]
secB (EYD00_12290): protein-export chaperone SecB [K03071]
EYD00_11585: signal recognition particle protein [K03106; EC 3.6.5.4]
EYD00_06580: twin-arginine translocase TatA/TatE family subunit [K03116]
tatB (EYD00_06575): twin-arginine translocase subunit TatB [K03117]
tatC (EYD00_06570): twin-arginine translocase subunit TatC [K03118]
traG (EYD00_23680): Ti-type conjugative transfer system protein TraG [K03205; EC 7.4.2.8]
EYD00_13845: type IV secretory system conjugative DNA transfer family protein [K03205; EC 7.4.2.8]
